Organism: Carpinus fangiana
Source: MapMan bin assignment (PLAZA 5.0)

Genes assigned to this bin (1):
- Cfa017354

MapMan bin: External stimuli response > light > red/far red light > PHY-A translocation regulator (FHY1/FHL)
Identifier: 26.1.1.2
Parent bin: External stimuli response > light > red/far red light
